# Protein modification > phosphorylation > protein dual-specifity phosphatase families > MAP-kinase phosphatase

Organism: Dioscorea dumetorum
Source: MapMan bin assignment (PLAZA 5.0)

Genes assigned to this bin (9):
- DDU088G0042
- DDU888G0008
- DDU241G0011
- DDU272G0041
- DDU651G0010
- DDU256G0269
- DDU256G0345
- DDU240G0007
- DDU482G0107

Identifier: 18.4.27.1
Parent bin: Protein modification > phosphorylation > protein dual-specifity phosphatase families
